One subsystem of AGORA2 Weissella paramesenteroides ATCC 33313, a genome-scale metabolic model of Weissella paramesenteroides ATCC 33313, version 2.01: 124 reactions and 13 genes.

reaction | equation | compartment | EC | gene rule | PMID
2-methylpropionyl-ACPmalonyl-[acyl-carrier-protein] C-acyltransferase (decarboxylating) | 2-methylpropionyl-ACP,isobutyryl-ACP + proton + Malonyl-[acyl-carrier protein] → 4-methyl-3-oxo-pentanoyl-ACP + acyl carrier protein + Carbon dioxide | cytosol | 2.3.1.41 | (585506.3.peg.1638 and 585506.3.peg.352) or (585506.3.peg.352 and 585506.3.peg.357) | -
4-methyl-3-oxo-pentanoyl-ACPNADP+ oxidoreductase | 4-methyl-3-oxo-pentanoyl-ACP + proton + Nicotinamide adenine dinucleotide phosphate - reduced ⇌ 4-methyl-3-hydroxy-pentanoyl-ACP + Nicotinamide adenine dinucleotide phosphate | cytosol | 1.1.1.100 | 585506.3.peg.1692 or 585506.3.peg.353 or 585506.3.peg.449 | -
4-methyl-3-hydroxy-pentanoyl-ACP hydro-lyase | 4-methyl-3-hydroxy-pentanoyl-ACP → 4-methyl-trans-pent-2-enoyl-ACP + Water | cytosol | 4.2.1.59 | 585506.3.peg.350 or 585506.3.peg.359 | -
4mtpent2eACP[c][e]:nad[c]P+ oxidoreductase (A-specific) | 4-methyl-trans-pent-2-enoyl-ACP + proton + Nicotinamide adenine dinucleotide phosphate - reduced → 4-methyl-pentanoyl-ACP + Nicotinamide adenine dinucleotide phosphate | cytosol | 1.3.1.10 | 585506.3.peg.412 | -
4-methyl-pentanoyl-ACPmalonyl-[acyl-carrier-protein] C-acyltransferase (decarboxylating) | 4-methyl-pentanoyl-ACP + proton + Malonyl-[acyl-carrier protein] → 6-methyl-3-oxo-heptanoyl-ACP + acyl carrier protein + Carbon dioxide | cytosol | 2.3.1.41 | (585506.3.peg.1638 and 585506.3.peg.352) or (585506.3.peg.352 and 585506.3.peg.357) | -
6-methyl-3-oxo-heptanoyl-ACPNADP+ oxidoreductase | 6-methyl-3-oxo-heptanoyl-ACP + proton + Nicotinamide adenine dinucleotide phosphate - reduced ⇌ 6-methyl-3-hydroxy-heptanoyl-ACP + Nicotinamide adenine dinucleotide phosphate | cytosol | 1.1.1.100 | 585506.3.peg.1692 or 585506.3.peg.353 or 585506.3.peg.449 | -
6-methyl-3-hydroxy-heptanoyl-ACP hydro-lyase | 6-methyl-3-hydroxy-heptanoyl-ACP → 6-methyl-trans-hept-2-enoyl-ACP + Water | cytosol | 4.2.1.59 | 585506.3.peg.350 or 585506.3.peg.359 | -
6mthept2eACP[c][e]:nad[c]P+ oxidoreductase (A-specific) | 6-methyl-trans-hept-2-enoyl-ACP + proton + Nicotinamide adenine dinucleotide phosphate - reduced → 6-methyl-heptanoyl-ACP + Nicotinamide adenine dinucleotide phosphate | cytosol | 1.3.1.10 | 585506.3.peg.412 | -
6-methyl-heptanoyl-ACPmalonyl-[acyl-carrier-protein] C-acyltransferase (decarboxylating) | 6-methyl-heptanoyl-ACP + proton + Malonyl-[acyl-carrier protein] → 8-methyl-3-oxo-nonanoyl-ACP + acyl carrier protein + Carbon dioxide | cytosol | 2.3.1.41 | (585506.3.peg.1638 and 585506.3.peg.352) or (585506.3.peg.352 and 585506.3.peg.357) | -
8-methyl-3-oxo-nonanoyl-ACPNADP+ oxidoreductase | 8-methyl-3-oxo-nonanoyl-ACP + proton + Nicotinamide adenine dinucleotide phosphate - reduced ⇌ 8-methyl-3-hydroxy-nonanoyl-ACP + Nicotinamide adenine dinucleotide phosphate | cytosol | 1.1.1.100 | 585506.3.peg.1692 or 585506.3.peg.353 or 585506.3.peg.449 | -
8-methyl-3-hydroxy-nonanoyl-ACP hydro-lyase | 8-methyl-3-hydroxy-nonanoyl-ACP → 8-methyl-trans-non-2-enoyl-ACP + Water | cytosol | 4.2.1.59 | 585506.3.peg.350 or 585506.3.peg.359 | -
8mtnon2eACP[c][e]:nad[c]P+ oxidoreductase (A-specific) | 8-methyl-trans-non-2-enoyl-ACP + proton + Nicotinamide adenine dinucleotide phosphate - reduced → 8-methyl-nonanoyl-ACP + Nicotinamide adenine dinucleotide phosphate | cytosol | 1.3.1.10 | 585506.3.peg.412 | -
8-methyl-nonanoyl-ACPmalonyl-[acyl-carrier-protein] C-acyltransferase (decarboxylating) | 8-methyl-nonanoyl-ACP + proton + Malonyl-[acyl-carrier protein] → 10-methyl-3-oxo-undecanoyl-ACP + acyl carrier protein + Carbon dioxide | cytosol | 2.3.1.41 | (585506.3.peg.1638 and 585506.3.peg.352) or (585506.3.peg.352 and 585506.3.peg.357) | -
10-methyl-3-oxo-undecanoyl-ACPNADP+ oxidoreductase | 10-methyl-3-oxo-undecanoyl-ACP + proton + Nicotinamide adenine dinucleotide phosphate - reduced ⇌ 10-methyl-3-hydroxy-undecanoyl-ACP + Nicotinamide adenine dinucleotide phosphate | cytosol | 1.1.1.100 | 585506.3.peg.1692 or 585506.3.peg.353 or 585506.3.peg.449 | -
10-methyl-3-hydroxy-undecanoyl-ACP hydro-lyase | 10-methyl-3-hydroxy-undecanoyl-ACP → 10-methyl-trans-undec-2-enoyl-ACP + Water | cytosol | 4.2.1.59 | 585506.3.peg.350 or 585506.3.peg.359 | -
10mtundec2eACP[c][e]:nad[c]P+ oxidoreductase (A-specific) | 10-methyl-trans-undec-2-enoyl-ACP + proton + Nicotinamide adenine dinucleotide phosphate - reduced → 10-methyl-undecanoyl-ACP + Nicotinamide adenine dinucleotide phosphate | cytosol | 1.3.1.10 | 585506.3.peg.412 | -
10-methyl-undecanoyl-ACPmalonyl-[acyl-carrier-protein] C-acyltransferase (decarboxylating) | 10-methyl-undecanoyl-ACP + proton + Malonyl-[acyl-carrier protein] → 12-methyl-3-oxo-tridecanoyl-ACP + acyl carrier protein + Carbon dioxide | cytosol | 2.3.1.41 | (585506.3.peg.1638 and 585506.3.peg.352) or (585506.3.peg.352 and 585506.3.peg.357) | -
12-methyl-3-oxo-tridecanoyl-ACPNADP+ oxidoreductase | 12-methyl-3-oxo-tridecanoyl-ACP + proton + Nicotinamide adenine dinucleotide phosphate - reduced ⇌ 12-methyl-3-hydroxy-tridecanoyl-ACP + Nicotinamide adenine dinucleotide phosphate | cytosol | 1.1.1.100 | 585506.3.peg.1692 or 585506.3.peg.353 or 585506.3.peg.449 | -
12-methyl-3-hydroxy-tridecanoyl-ACP hydro-lyase | 12-methyl-3-hydroxy-tridecanoyl-ACP → 12-methyl-trans-tridec-2-enoyl-ACP + Water | cytosol | 4.2.1.59 | 585506.3.peg.350 or 585506.3.peg.359 | -
12mttritec2eACP[c][e]:nad[c]P+ oxidoreductase (A-specific) | 12-methyl-trans-tridec-2-enoyl-ACP + proton + Nicotinamide adenine dinucleotide phosphate - reduced → 12-methyl-tridecanoyl-ACP + Nicotinamide adenine dinucleotide phosphate | cytosol | 1.3.1.10 | 585506.3.peg.412 | -
12-methyl-tridecanoyl-ACPmalonyl-[acyl-carrier-protein] C-acyltransferase (decarboxylating) | 12-methyl-tridecanoyl-ACP + proton + Malonyl-[acyl-carrier protein] → 14-methyl-3-oxo-pentadecanoyl-ACP + acyl carrier protein + Carbon dioxide | cytosol | 2.3.1.41 | (585506.3.peg.1638 and 585506.3.peg.352) or (585506.3.peg.352 and 585506.3.peg.357) | -
14-methyl-3-oxo-pentadecanoyl-ACPNADP+ oxidoreductase | 14-methyl-3-oxo-pentadecanoyl-ACP + proton + Nicotinamide adenine dinucleotide phosphate - reduced ⇌ 14-methyl-3-hydroxy-pentadecanoyl-ACP + Nicotinamide adenine dinucleotide phosphate | cytosol | 1.1.1.100 | 585506.3.peg.1692 or 585506.3.peg.353 or 585506.3.peg.449 | -
14-methyl-3-hydroxy-pentadecanoyl-ACP hydro-lyase | 14-methyl-3-hydroxy-pentadecanoyl-ACP → 14-methyl-trans-pentadec-2-enoyl-ACP + Water | cytosol | 4.2.1.59 | 585506.3.peg.350 or 585506.3.peg.359 | -
14mtpentdec2eACP[c][e]:nad[c]P+ oxidoreductase (A-specific) | 14-methyl-trans-pentadec-2-enoyl-ACP + proton + Nicotinamide adenine dinucleotide phosphate - reduced → 14-methyl-pentadecanoyl-ACP + Nicotinamide adenine dinucleotide phosphate | cytosol | 1.3.1.10 | 585506.3.peg.412 | -
3-methylbutanoyl-ACPmalonyl-[acyl-carrier-protein] C-acyltransferase (decarboxylating) | 3-methylbutanoyl-ACP,isovaleryl-ACP + proton + Malonyl-[acyl-carrier protein] → 5-methyl-3-oxo-hexanoyl-ACP + acyl carrier protein + Carbon dioxide | cytosol | 2.3.1.41 | (585506.3.peg.1638 and 585506.3.peg.352) or (585506.3.peg.352 and 585506.3.peg.357) | -
5-methyl-3-oxo-hexanoyl-ACPNADP+ oxidoreductase | 5-methyl-3-oxo-hexanoyl-ACP + proton + Nicotinamide adenine dinucleotide phosphate - reduced ⇌ 5-methyl-3-hydroxy-hexanoyl-ACP + Nicotinamide adenine dinucleotide phosphate | cytosol | 1.1.1.100 | 585506.3.peg.1692 or 585506.3.peg.353 or 585506.3.peg.449 | -
5-methyl-3-hydroxy-hexanoyl-ACP hydro-lyase | 5-methyl-3-hydroxy-hexanoyl-ACP → 5-methyl-trans-hex-2-enoyl-ACP + Water | cytosol | 4.2.1.59 | 585506.3.peg.350 or 585506.3.peg.359 | -
5mthex2eACP[c][e]:nad[c]P+ oxidoreductase (A-specific) | 5-methyl-trans-hex-2-enoyl-ACP + proton + Nicotinamide adenine dinucleotide phosphate - reduced → 5-methyl-hexanoyl-ACP + Nicotinamide adenine dinucleotide phosphate | cytosol | 1.3.1.10 | 585506.3.peg.412 | -
5-methyl-hexanoyl-ACPmalonyl-[acyl-carrier-protein] C-acyltransferase (decarboxylating) | 5-methyl-hexanoyl-ACP + proton + Malonyl-[acyl-carrier protein] → 7-methyl-3-oxo-octanoyl-ACP + acyl carrier protein + Carbon dioxide | cytosol | 2.3.1.41 | (585506.3.peg.1638 and 585506.3.peg.352) or (585506.3.peg.352 and 585506.3.peg.357) | -
7-methyl-3-oxo-octanoyl-ACPNADP+ oxidoreductase | 7-methyl-3-oxo-octanoyl-ACP + proton + Nicotinamide adenine dinucleotide phosphate - reduced ⇌ 7-methyl-3-hydroxy-octanoyl-ACP + Nicotinamide adenine dinucleotide phosphate | cytosol | 1.1.1.100 | 585506.3.peg.1692 or 585506.3.peg.353 or 585506.3.peg.449 | -
7-methyl-3-hydroxy-octanoyl-ACP hydro-lyase | 7-methyl-3-hydroxy-octanoyl-ACP → 7-methyl-trans-oct-2-enoyl-ACP + Water | cytosol | 4.2.1.59 | 585506.3.peg.350 or 585506.3.peg.359 | -
7mtoct2eACP[c][e]:nad[c]P+ oxidoreductase (A-specific) | 7-methyl-trans-oct-2-enoyl-ACP + proton + Nicotinamide adenine dinucleotide phosphate - reduced → 7-methyl-octanoyl-ACP + Nicotinamide adenine dinucleotide phosphate | cytosol | 1.3.1.10 | 585506.3.peg.412 | -
7-methyl-octanoyl-ACPmalonyl-[acyl-carrier-protein] C-acyltransferase (decarboxylating) | 7-methyl-octanoyl-ACP + proton + Malonyl-[acyl-carrier protein] → 9-methyl-3-oxo-decanoyl-ACP + acyl carrier protein + Carbon dioxide | cytosol | 2.3.1.41 | (585506.3.peg.1638 and 585506.3.peg.352) or (585506.3.peg.352 and 585506.3.peg.357) | -
9-methyl-3-oxo-decanoyl-ACPNADP+ oxidoreductase | 9-methyl-3-oxo-decanoyl-ACP + proton + Nicotinamide adenine dinucleotide phosphate - reduced ⇌ 9-methyl-3-hydroxy-decanoyl-ACP + Nicotinamide adenine dinucleotide phosphate | cytosol | 1.1.1.100 | 585506.3.peg.1692 or 585506.3.peg.353 or 585506.3.peg.449 | -
9-methyl-3-hydroxy-decanoyl-ACP hydro-lyase | 9-methyl-3-hydroxy-decanoyl-ACP → 9-methyl-trans-dec-2-enoyl-ACP + Water | cytosol | 4.2.1.59 | 585506.3.peg.350 or 585506.3.peg.359 | -
9mtdec2eACP[c][e]:nad[c]P+ oxidoreductase (A-specific | 9-methyl-trans-dec-2-enoyl-ACP + proton + Nicotinamide adenine dinucleotide phosphate - reduced → 9-methyl-decanoyl-ACP + Nicotinamide adenine dinucleotide phosphate | cytosol | 1.3.1.10 | 585506.3.peg.412 | -
9-methyl-decanoyl-ACPmalonyl-[acyl-carrier-protein] C-acyltransferase (decarboxylating) | 9-methyl-decanoyl-ACP + proton + Malonyl-[acyl-carrier protein] → 11-methyl-3-oxo-dodecanoyl-ACP + acyl carrier protein + Carbon dioxide | cytosol | 2.3.1.41 | (585506.3.peg.1638 and 585506.3.peg.352) or (585506.3.peg.352 and 585506.3.peg.357) | -
11-methyl-3-oxo-dodecanoyl-ACPNADP+ oxidoreductase | 11-methyl-3-oxo-dodecanoyl-ACP + proton + Nicotinamide adenine dinucleotide phosphate - reduced ⇌ 11-methyl-3-hydroxy-dodecanoyl-ACP + Nicotinamide adenine dinucleotide phosphate | cytosol | 1.1.1.100 | 585506.3.peg.1692 or 585506.3.peg.353 or 585506.3.peg.449 | -
11-methyl-3-hydroxy-dodecanoyl-ACP hydro-lyase | 11-methyl-3-hydroxy-dodecanoyl-ACP → 11-methyl-trans-dodec-2-enoyl-ACP + Water | cytosol | 4.2.1.59 | 585506.3.peg.350 or 585506.3.peg.359 | -
11mtddec2eACP[c][e]:nad[c]P+ oxidoreductase (A-specific) | 11-methyl-trans-dodec-2-enoyl-ACP + proton + Nicotinamide adenine dinucleotide phosphate - reduced → 11-methyl-dodecanoyl-ACP + Nicotinamide adenine dinucleotide phosphate | cytosol | 1.3.1.10 | 585506.3.peg.412 | -
11-methyl-dodecanoyl-ACPmalonyl-[acyl-carrier-protein] C-acyltransferase (decarboxylating) | 11-methyl-dodecanoyl-ACP + proton + Malonyl-[acyl-carrier protein] → 13-methyl-3-oxo-tetra-decanoyl-ACP + acyl carrier protein + Carbon dioxide | cytosol | 2.3.1.41 | (585506.3.peg.1638 and 585506.3.peg.352) or (585506.3.peg.352 and 585506.3.peg.357) | -
13-methyl-3-oxo-tetra-decanoyl-ACPNADP+ oxidoreductase | 13-methyl-3-oxo-tetra-decanoyl-ACP + proton + Nicotinamide adenine dinucleotide phosphate - reduced ⇌ 13-methyl-3-hydroxy-tetra-decanoyl-ACP + Nicotinamide adenine dinucleotide phosphate | cytosol | 1.1.1.100 | 585506.3.peg.1692 or 585506.3.peg.353 or 585506.3.peg.449 | -
13-methyl-3-hydroxy-tetra-decanoyl-ACP hydro-lyase | 13-methyl-3-hydroxy-tetra-decanoyl-ACP → 13-methyl-trans-tetra-dec-2-enoyl-ACP + Water | cytosol | 4.2.1.59 | 585506.3.peg.350 or 585506.3.peg.359 | -
13mtmrs2eACP[c][e]:nad[c]P+ oxidoreductase (A-specific) | 13-methyl-trans-tetra-dec-2-enoyl-ACP + proton + Nicotinamide adenine dinucleotide phosphate - reduced → 13-methyl-tetra-decanoyl-ACP + Nicotinamide adenine dinucleotide phosphate | cytosol | 1.3.1.10 | 585506.3.peg.412 | -
13-methyl-tetra-decanoyl-ACPmalonyl-[acyl-carrier-protein] C-acyltransferase (decarboxylating) | 13-methyl-tetra-decanoyl-ACP + proton + Malonyl-[acyl-carrier protein] → 15-methyl-3-oxo-hexa-decanoyl-ACP + acyl carrier protein + Carbon dioxide | cytosol | 2.3.1.41 | (585506.3.peg.1638 and 585506.3.peg.352) or (585506.3.peg.352 and 585506.3.peg.357) | -
15-methyl-3-oxo-hexa-decanoyl-ACPNADP+ oxidoreductase | 15-methyl-3-oxo-hexa-decanoyl-ACP + proton + Nicotinamide adenine dinucleotide phosphate - reduced ⇌ 15-methyl-3-hydroxy-hexa-decanoyl-ACP + Nicotinamide adenine dinucleotide phosphate | cytosol | 1.1.1.100 | 585506.3.peg.1692 or 585506.3.peg.353 or 585506.3.peg.449 | -
15-methyl-3-hydroxy-hexa-decanoyl-ACP hydro-lyase | 15-methyl-3-hydroxy-hexa-decanoyl-ACP → 15-methyl-trans-hexa-dec-2-enoyl-ACP + Water | cytosol | 4.2.1.59 | 585506.3.peg.350 or 585506.3.peg.359 | -
15mtpalm2eACP[c][e]:nad[c]P+ oxidoreductase (A-specific) | 15-methyl-trans-hexa-dec-2-enoyl-ACP + proton + Nicotinamide adenine dinucleotide phosphate - reduced → 15-methyl-hexa-decanoyl-ACP + Nicotinamide adenine dinucleotide phosphate | cytosol | 1.3.1.10 | 585506.3.peg.412 | -
4-methyl-3-oxo-hexanoyl-ACPmalonyl-[acyl-carrier-protein] C-acyltransferase (decarboxylating) | 2-methylbutanoyl-ACP,2-methylbutyryl-ACP + proton + Malonyl-[acyl-carrier protein] → 4-methyl-3-oxo-hexanoyl-ACP + acyl carrier protein + Carbon dioxide | cytosol | 2.3.1.41 | (585506.3.peg.1638 and 585506.3.peg.352) or (585506.3.peg.352 and 585506.3.peg.357) | -
4-methyl-3-oxo-hexanoyl-ACPNADP+ oxidoreductase | 4-methyl-3-oxo-hexanoyl-ACP + proton + Nicotinamide adenine dinucleotide phosphate - reduced ⇌ 4-methyl-3-hydroxy-hexanoyl-ACP + Nicotinamide adenine dinucleotide phosphate | cytosol | 1.1.1.100 | 585506.3.peg.1692 or 585506.3.peg.353 or 585506.3.peg.449 | -
4-methyl-3-hydroxy-hexanoyl-ACP hydro-lyase | 4-methyl-3-hydroxy-hexanoyl-ACP → 4-methyl-trans-hex-2-enoyl-ACP + Water | cytosol | 4.2.1.59 | 585506.3.peg.350 or 585506.3.peg.359 | -
4mthex2eACP[c][e]:nad[c]P+ oxidoreductase (A-specific) | 4-methyl-trans-hex-2-enoyl-ACP + proton + Nicotinamide adenine dinucleotide phosphate - reduced → 4-methyl-hexanoyl-ACP + Nicotinamide adenine dinucleotide phosphate | cytosol | 1.3.1.10 | 585506.3.peg.412 | -
4-methyl-hexanoyl-ACPmalonyl-[acyl-carrier-protein] C-acyltransferase (decarboxylating) | 4-methyl-hexanoyl-ACP + proton + Malonyl-[acyl-carrier protein] → 6-methyl-3-oxo-octanoyl-ACP + acyl carrier protein + Carbon dioxide | cytosol | 2.3.1.41 | (585506.3.peg.1638 and 585506.3.peg.352) or (585506.3.peg.352 and 585506.3.peg.357) | -
6-methyl-3-oxo-octanoyl-ACPNADP+ oxidoreductase | 6-methyl-3-oxo-octanoyl-ACP + proton + Nicotinamide adenine dinucleotide phosphate - reduced ⇌ 6-methyl-3-hydroxy-octanoyl-ACP + Nicotinamide adenine dinucleotide phosphate | cytosol | 1.1.1.100 | 585506.3.peg.1692 or 585506.3.peg.353 or 585506.3.peg.449 | -
6-methyl-3-hydroxy-octanoyl-ACP hydro-lyase | 6-methyl-3-hydroxy-octanoyl-ACP → 6-methyl-trans-oct-2-enoyl-ACP + Water | cytosol | 4.2.1.59 | 585506.3.peg.350 or 585506.3.peg.359 | -
6mtoct2eACP[c][e]:nad[c]P+ oxidoreductase (A-specific) | 6-methyl-trans-oct-2-enoyl-ACP + proton + Nicotinamide adenine dinucleotide phosphate - reduced → 6-methyl-octanoyl-ACP + Nicotinamide adenine dinucleotide phosphate | cytosol | 1.3.1.10 | 585506.3.peg.412 | -
6-methyl-octanoyl-ACPmalonyl-[acyl-carrier-protein] C-acyltransferase (decarboxylating) | 6-methyl-octanoyl-ACP + proton + Malonyl-[acyl-carrier protein] → 8-methyl-3-oxo-decanoyl-ACP + acyl carrier protein + Carbon dioxide | cytosol | 2.3.1.41 | (585506.3.peg.1638 and 585506.3.peg.352) or (585506.3.peg.352 and 585506.3.peg.357) | -
8-methyl-3-oxo-decanoyl-ACPNADP+ oxidoreductase | 8-methyl-3-oxo-decanoyl-ACP + proton + Nicotinamide adenine dinucleotide phosphate - reduced ⇌ 8-methyl-3-hydroxy-decanoyl-ACP + Nicotinamide adenine dinucleotide phosphate | cytosol | 1.1.1.100 | 585506.3.peg.1692 or 585506.3.peg.353 or 585506.3.peg.449 | -
8-methyl-3-hydroxy-decanoyl-ACP hydro-lyase | 8-methyl-3-hydroxy-decanoyl-ACP → 8-methyl-trans-dec-2-enoyl-ACP + Water | cytosol | 4.2.1.59 | 585506.3.peg.350 or 585506.3.peg.359 | -
8mtdec2eACP[c][e]:nad[c]P+ oxidoreductase (A-specific) | 8-methyl-trans-dec-2-enoyl-ACP + proton + Nicotinamide adenine dinucleotide phosphate - reduced → 8-methyl-decanoyl-ACP + Nicotinamide adenine dinucleotide phosphate | cytosol | 1.3.1.10 | 585506.3.peg.412 | -
8-methyl-decanoyl-ACPmalonyl-[acyl-carrier-protein] C-acyltransferase (decarboxylating) | 8-methyl-decanoyl-ACP + proton + Malonyl-[acyl-carrier protein] → 10-methyl-3-oxo-dodecanoyl-ACP + acyl carrier protein + Carbon dioxide | cytosol | 2.3.1.41 | (585506.3.peg.1638 and 585506.3.peg.352) or (585506.3.peg.352 and 585506.3.peg.357) | -
10-methyl-3-oxo-dodecanoyl-ACPNADP+ oxidoreductase | 10-methyl-3-oxo-dodecanoyl-ACP + proton + Nicotinamide adenine dinucleotide phosphate - reduced ⇌ 10-methyl-3-hydroxy-dodecanoyl-ACP + Nicotinamide adenine dinucleotide phosphate | cytosol | 1.1.1.100 | 585506.3.peg.1692 or 585506.3.peg.353 or 585506.3.peg.449 | -
10-methyl-3-hydroxy-dodecanoyl-ACP hydro-lyase | 10-methyl-3-hydroxy-dodecanoyl-ACP → 10-methyl-trans-dodec-2-enoyl-ACP + Water | cytosol | 4.2.1.59 | 585506.3.peg.350 or 585506.3.peg.359 | -
10mtddec2eACP[c][e]:nad[c]P+ oxidoreductase (A-specific) | 10-methyl-trans-dodec-2-enoyl-ACP + proton + Nicotinamide adenine dinucleotide phosphate - reduced → 10-methyl-dodecanoyl-ACP + Nicotinamide adenine dinucleotide phosphate | cytosol | 1.3.1.10 | 585506.3.peg.412 | -
10-methyl-dodecanoyl-ACPmalonyl-[acyl-carrier-protein] C-acyltransferase (decarboxylating) | 10-methyl-dodecanoyl-ACP + proton + Malonyl-[acyl-carrier protein] → 12-methyl-3-oxo-tetra-decanoyl-ACP + acyl carrier protein + Carbon dioxide | cytosol | 2.3.1.41 | (585506.3.peg.1638 and 585506.3.peg.352) or (585506.3.peg.352 and 585506.3.peg.357) | -
12-methyl-3-oxo-tetra-decanoyl-ACPNADP+ oxidoreductase | 12-methyl-3-oxo-tetra-decanoyl-ACP + proton + Nicotinamide adenine dinucleotide phosphate - reduced ⇌ 12-methyl-3-hydroxy-tetra-decanoyl-ACP + Nicotinamide adenine dinucleotide phosphate | cytosol | 1.1.1.100 | 585506.3.peg.1692 or 585506.3.peg.353 or 585506.3.peg.449 | -
12-methyl-3-hydroxy-tetra-decanoyl-ACP hydro-lyase | 12-methyl-3-hydroxy-tetra-decanoyl-ACP → 12-methyl-trans-tetra-dec-2-enoyl-ACP + Water | cytosol | 4.2.1.59 | 585506.3.peg.350 or 585506.3.peg.359 | -
12mtmrs2eACP[c][e]:nad[c]P+ oxidoreductase (A-specific) | 12-methyl-trans-tetra-dec-2-enoyl-ACP + proton + Nicotinamide adenine dinucleotide phosphate - reduced → 12-methyl-tetra-decanoyl-ACP + Nicotinamide adenine dinucleotide phosphate | cytosol | 1.3.1.10 | 585506.3.peg.412 | -
12-methyl-tetra-decanoyl-ACPmalonyl-[acyl-carrier-protein] C-acyltransferase (decarboxylating) | 12-methyl-tetra-decanoyl-ACP + proton + Malonyl-[acyl-carrier protein] → 14-methyl-3-oxo-hexa-decanoyl-ACP + acyl carrier protein + Carbon dioxide | cytosol | 2.3.1.41 | (585506.3.peg.1638 and 585506.3.peg.352) or (585506.3.peg.352 and 585506.3.peg.357) | -
14-methyl-3-oxo-hexa-decanoyl-ACPNADP+ oxidoreductase | 14-methyl-3-oxo-hexa-decanoyl-ACP + proton + Nicotinamide adenine dinucleotide phosphate - reduced ⇌ 14-methyl-3-hydroxy-hexa-decanoyl-ACP + Nicotinamide adenine dinucleotide phosphate | cytosol | 1.1.1.100 | 585506.3.peg.1692 or 585506.3.peg.353 or 585506.3.peg.449 | -
14-methyl-3-hydroxy-hexa-decanoyl-ACP hydro-lyase | 14-methyl-3-hydroxy-hexa-decanoyl-ACP → 14-methyl-trans-hexa-dec-2-enoyl-ACP + Water | cytosol | 4.2.1.59 | 585506.3.peg.350 or 585506.3.peg.359 | -
14mtpalm2eACP[c][e]:nad[c]P+ oxidoreductase (A-specific) | 14-methyl-trans-hexa-dec-2-enoyl-ACP + proton + Nicotinamide adenine dinucleotide phosphate - reduced → 14-methyl-hexa-decanoyl-ACP + Nicotinamide adenine dinucleotide phosphate | cytosol | 1.3.1.10 | 585506.3.peg.412 | -
fatty-acid--CoA ligase (tetradecanoate) | ATP + Coenzyme A + tetradecanoate (n-C14:0) ⇌ AMP + Diphosphate + Tetradecanoyl-CoA (n-C14:0CoA) | cytosol | - | 585506.3.peg.1405 and 585506.3.peg.1407 | -
C160 Fatty Acid Activation | ATP + Coenzyme A + Hexadecanoate (n-C16:0) → AMP + Palmitoyl-CoA (n-C16:0CoA) + Diphosphate | cytosol | 6.2.1.3 | 585506.3.peg.1405 and 585506.3.peg.1407 | -
Fatty-Acid- Coenzyme A Ligase (Hexadecenoate) | ATP + Coenzyme A + Hexadecenoate (n-C16:1) ⇌ AMP + Hexadecenoyl-CoA (n-C16:1CoA) + Diphosphate | cytosol | - | 585506.3.peg.1405 and 585506.3.peg.1407 | -
C180 Fatty Acid Activation | ATP + Coenzyme A + octadecanoate (n-C18:0) → AMP + Diphosphate + Stearoyl-CoA (n-C18:0CoA) | cytosol | 6.2.1.3 | 585506.3.peg.1405 and 585506.3.peg.1407 | -
C181 Fatty Acid Activation | ATP + Coenzyme A + octadecenoate (n-C18:1) → AMP + Octadecenoyl-CoA (n-C18:1CoA) + Diphosphate | cytosol | 6.2.1.3 | 585506.3.peg.1405 and 585506.3.peg.1407 | -
fatty-acid--CoA ligase (ANTEISO15) | ATP + Coenzyme A + Fatty acid (Anteiso-C15:0) ⇌ fa4coa,Anteiso-C15:0 CoA Anteisopentadecanoyl-CoA + AMP + Diphosphate | cytosol | 6.2.1.3 | 585506.3.peg.1405 and 585506.3.peg.1407 | -
fatty-acid--CoA ligase (ANTEISO17) | ATP + Coenzyme A + Fatty acid (Anteiso-C17:0) ⇌ fa12coa,Anteiso-C17:0 CoA Anteisoheptadecanoyl-CoA + AMP + Diphosphate | cytosol | 6.2.1.3 | 585506.3.peg.1405 and 585506.3.peg.1407 | -
fatty-acid--CoA ligase (ISO14) | ATP + Coenzyme A + Fatty acid (Iso-C14:0) ⇌ AMP + fa1coa,Iso-C14:0 CoA Isotetradecanoyl-CoA + Diphosphate | cytosol | 6.2.1.3 | 585506.3.peg.1405 and 585506.3.peg.1407 | -
fatty-acid--CoA ligase (ISO15) | ATP + Coenzyme A + Fatty acid (Iso-C15:0) ⇌ AMP + fa3coa,Iso-C15:0 CoA Isopentadecanoyl-CoA + Diphosphate | cytosol | 6.2.1.3 | 585506.3.peg.1405 and 585506.3.peg.1407 | -
fatty-acid--CoA ligase (ISO16) | ATP + Coenzyme A + Fatty acid (iso-C16:0) ⇌ AMP + fa6coa,Iso-C16:0 CoA Isohexadecanoyl-CoA + Diphosphate | cytosol | 6.2.1.3 | 585506.3.peg.1405 and 585506.3.peg.1407 | -
fatty-acid--CoA ligase (ISO17) | ATP + Coenzyme A + Fatty acid (Iso-C17:0) ⇌ AMP + fa11coa, Iso-C17:0 CoA Isoheptadecanoyl-CoA + Diphosphate | cytosol | 6.2.1.3 | 585506.3.peg.1405 and 585506.3.peg.1407 | -
3-hydroxyacyl-CoA dehydrogenase (acetoacetyl-CoA) | Acetoacetyl-CoA + proton + Nicotinamide adenine dinucleotide - reduced ⇌ (S)-3-hydroxybutanoyl-CoA(4-) + Nicotinamide adenine dinucleotide | cytosol | 1.1.1.35 | 585506.3.peg.1571 or 585506.3.peg.418 | -
3-hydroxyacyl-CoA dehydrogenase (3-oxohexanoyl-CoA) | 3-Oxohexanoyl-CoA + proton + Nicotinamide adenine dinucleotide - reduced ⇌ (S)-3-Hydroxyhexanoyl-CoA + Nicotinamide adenine dinucleotide | cytosol | 1.1.1.35 | 585506.3.peg.1571 or 585506.3.peg.418 | -
3-hydroxyacyl-CoA dehydrogenase (3-oxooctanoyl-CoA) | 3-Oxooctanoyl-CoA + proton + Nicotinamide adenine dinucleotide - reduced ⇌ (S)-3-Hydroxyoctanoyl-CoA + Nicotinamide adenine dinucleotide | cytosol | 1.1.1.35 | 585506.3.peg.1571 or 585506.3.peg.418 | -
3-hydroxyacyl-CoA dehydrogenase (3-oxodecanoyl-CoA) | 3-Oxodecanoyl-CoA + proton + Nicotinamide adenine dinucleotide - reduced ⇌ (S)-3-Hydroxydecanoyl-CoA + Nicotinamide adenine dinucleotide | cytosol | 1.1.1.35 | 585506.3.peg.1571 or 585506.3.peg.418 | -
3-hydroxyacyl-CoA dehydrogenase (3-oxododecanoyl-CoA) | 3-Oxododecanoyl-CoA + proton + Nicotinamide adenine dinucleotide - reduced ⇌ (S)-3-Hydroxydodecanoyl-CoA + Nicotinamide adenine dinucleotide | cytosol | 1.1.1.35 | 585506.3.peg.1571 or 585506.3.peg.418 | -
3-hydroxyacyl-CoA dehydrogenase (3-oxotetradecanoyl-CoA) | 3-Oxotetradecanoyl-CoA + proton + Nicotinamide adenine dinucleotide - reduced ⇌ (S)-3-Hydroxytetradecanoyl-CoA + Nicotinamide adenine dinucleotide | cytosol | 1.1.1.35 | 585506.3.peg.1571 or 585506.3.peg.418 | -
3-hydroxyacyl-CoA dehydrogenase (3-oxohexadecanoyl-CoA) | 3-oxopalmitoyl-CoA(4-) + proton + Nicotinamide adenine dinucleotide - reduced ⇌ (S)-3-Hydroxyhexadecanoyl-CoA + Nicotinamide adenine dinucleotide | cytosol | 1.1.1.35 | 585506.3.peg.1571 or 585506.3.peg.418 | -
3-hydroxyacyl-CoA dehydrogenase (2-Methylacetoacetyl-CoA) | (2S,3S)-3-hydroxy-2-methylbutanoyl-CoA(4-) + Nicotinamide adenine dinucleotide ⇌ 2-methylacetoacetyl-CoA(4-) + proton + Nicotinamide adenine dinucleotide - reduced | cytosol | 1.1.1.35 | 585506.3.peg.1571 or 585506.3.peg.418 | -
3-hydroxyadipyl-CoA dehydrogenase (NADH) | (3S)-3-Hydroxyadipyl-CoA + Nicotinamide adenine dinucleotide → proton + Nicotinamide adenine dinucleotide - reduced + 3-Oxoadipyl-CoA | cytosol | 1.1.1.35 | 585506.3.peg.1571 or 585506.3.peg.418 | -
beta-ketoacyl-ACP synthase | Acetyl-ACP + proton + Malonyl-[acyl-carrier protein] → acyl carrier protein + Acetoacetyl-ACP + Carbon dioxide | cytosol | 2.3.1.41 | (585506.3.peg.1638 and 585506.3.peg.352) or (585506.3.peg.352 and 585506.3.peg.357) | -
3-oxoacyl-[acyl-carrier-protein] reductase (n-C4:0) | Acetoacetyl-ACP + proton + Nicotinamide adenine dinucleotide phosphate - reduced ⇌ (3R)-3-Hydroxyacyl-[acyl-carrier protein] + Nicotinamide adenine dinucleotide phosphate | cytosol | 1.1.1.100 | 585506.3.peg.1692 or 585506.3.peg.353 or 585506.3.peg.449 | -
3-hydroxyacyl-[acyl-carrier-protein] dehydratase (n-C4:0) | (3R)-3-Hydroxyacyl-[acyl-carrier protein] → But-2-enoyl-[acyl-carrier protein] + Water | cytosol | 4.2.1.59 | 585506.3.peg.350 or 585506.3.peg.359 | -
enoyl-[acyl-carrier-protein] reductase (NADPH) (n-C4:0) | But-2-enoyl-[acyl-carrier protein] + proton + Nicotinamide adenine dinucleotide phosphate - reduced → Butyryl-ACP (n-C4:0ACP) + Nicotinamide adenine dinucleotide phosphate | cytosol | 1.3.1.10 | 585506.3.peg.412 | -
3-oxoacyl-[acyl-carrier-protein] synthase (n-C6:0) | Butyryl-ACP (n-C4:0ACP) + proton + Malonyl-[acyl-carrier protein] → 3-Oxohexanoyl-[acyl-carrier protein] + acyl carrier protein + Carbon dioxide | cytosol | 2.3.1.41 | (585506.3.peg.1638 and 585506.3.peg.352) or (585506.3.peg.352 and 585506.3.peg.357) | -
3-oxoacyl-[acyl-carrier-protein] reductase (n-C6:0) | 3-Oxohexanoyl-[acyl-carrier protein] + proton + Nicotinamide adenine dinucleotide phosphate - reduced ⇌ (R)-3-Hydroxyhexanoyl-[acyl-carrier protein] + Nicotinamide adenine dinucleotide phosphate | cytosol | 1.1.1.100 | 585506.3.peg.1692 or 585506.3.peg.353 or 585506.3.peg.449 | -
3-hydroxyacyl-[acyl-carrier-protein] dehydratase (n-C6:0) | (R)-3-Hydroxyhexanoyl-[acyl-carrier protein] → Water + trans-Hex-2-enoyl-[acyl-carrier protein] | cytosol | 4.2.1.59 | 585506.3.peg.350 or 585506.3.peg.359 | -
enoyl-[acyl-carrier-protein] reductase (NADPH) (n-C6:0) | proton + Nicotinamide adenine dinucleotide phosphate - reduced + trans-Hex-2-enoyl-[acyl-carrier protein] → Hexanoyl-ACP (n-C6:0ACP) + Nicotinamide adenine dinucleotide phosphate | cytosol | 1.3.1.10 | 585506.3.peg.412 | -
3-oxoacyl-[acyl-carrier-protein] synthase (n-C8:0) | proton + Hexanoyl-ACP (n-C6:0ACP) + Malonyl-[acyl-carrier protein] → 3-Oxooctanoyl-[acyl-carrier protein] + acyl carrier protein + Carbon dioxide | cytosol | 2.3.1.41 | (585506.3.peg.1638 and 585506.3.peg.352) or (585506.3.peg.352 and 585506.3.peg.357) | -
3-oxoacyl-[acyl-carrier-protein] reductase (n-C8:0) | 3-Oxooctanoyl-[acyl-carrier protein] + proton + Nicotinamide adenine dinucleotide phosphate - reduced ⇌ (R)-3-Hydroxyoctanoyl-[acyl-carrier protein] + Nicotinamide adenine dinucleotide phosphate | cytosol | 1.1.1.100 | 585506.3.peg.1692 or 585506.3.peg.353 or 585506.3.peg.449 | -
3-hydroxyacyl-[acyl-carrier-protein] dehydratase (n-C8:0) | (R)-3-Hydroxyoctanoyl-[acyl-carrier protein] → Water + trans-Oct-2-enoyl-[acyl-carrier protein] | cytosol | 4.2.1.59 | 585506.3.peg.350 or 585506.3.peg.359 | -
enoyl-[acyl-carrier-protein] reductase (NADPH) (n-C8:0) | proton + Nicotinamide adenine dinucleotide phosphate - reduced + trans-Oct-2-enoyl-[acyl-carrier protein] → Nicotinamide adenine dinucleotide phosphate + Octanoyl-ACP (n-C8:0ACP) | cytosol | 1.3.1.10 | 585506.3.peg.412 | -
3-oxoacyl-[acyl-carrier-protein] synthase (n-C10:0) | proton + Malonyl-[acyl-carrier protein] + Octanoyl-ACP (n-C8:0ACP) → 3-Oxodecanoyl-[acyl-carrier protein] + acyl carrier protein + Carbon dioxide | cytosol | 2.3.1.41 | (585506.3.peg.1638 and 585506.3.peg.352) or (585506.3.peg.352 and 585506.3.peg.357) | -
3-oxoacyl-[acyl-carrier-protein] reductase (n-C10:0) | 3-Oxodecanoyl-[acyl-carrier protein] + proton + Nicotinamide adenine dinucleotide phosphate - reduced ⇌ (R)-3-Hydroxydecanoyl-[acyl-carrier protein] + Nicotinamide adenine dinucleotide phosphate | cytosol | 1.1.1.100 | 585506.3.peg.1692 or 585506.3.peg.353 or 585506.3.peg.449 | -
3-hydroxyacyl-[acyl-carrier-protein] dehydratase (n-C10:0) | (R)-3-Hydroxydecanoyl-[acyl-carrier protein] → Water + trans-Dec-2-enoyl-[acyl-carrier protein] | cytosol | 4.2.1.59 | 585506.3.peg.350 or 585506.3.peg.359 | -
enoyl-[acyl-carrier-protein] reductase (NADPH) (n-C10:0) | proton + Nicotinamide adenine dinucleotide phosphate - reduced + trans-Dec-2-enoyl-[acyl-carrier protein] → Decanoyl-ACP (n-C10:0ACP) + Nicotinamide adenine dinucleotide phosphate | cytosol | 1.3.1.10 | 585506.3.peg.412 | -
3-oxoacyl-[acyl-carrier-protein] synthase (n-C12:0) | Decanoyl-ACP (n-C10:0ACP) + proton + Malonyl-[acyl-carrier protein] → 3-Oxododecanoyl-[acyl-carrier protein] + acyl carrier protein + Carbon dioxide | cytosol | 2.3.1.41 | (585506.3.peg.1638 and 585506.3.peg.352) or (585506.3.peg.352 and 585506.3.peg.357) | -
3-oxoacyl-[acyl-carrier-protein] reductase (n-C12:0) | 3-Oxododecanoyl-[acyl-carrier protein] + proton + Nicotinamide adenine dinucleotide phosphate - reduced ⇌ (R)-3-Hydroxydodecanoyl-[acyl-carrier protein] + Nicotinamide adenine dinucleotide phosphate | cytosol | 1.1.1.100 | 585506.3.peg.1692 or 585506.3.peg.353 or 585506.3.peg.449 | -
3-hydroxyacyl-[acyl-carrier-protein] dehydratase (n-C12:0) | (R)-3-Hydroxydodecanoyl-[acyl-carrier protein] → Water + trans-Dodec-2-enoyl-[acyl-carrier protein] | cytosol | 4.2.1.59 | 585506.3.peg.350 or 585506.3.peg.359 | -
enoyl-[acyl-carrier-protein] reductase (NADPH) (n-C12:0) | proton + Nicotinamide adenine dinucleotide phosphate - reduced + trans-Dodec-2-enoyl-[acyl-carrier protein] → Dodecanoyl-ACP (n-C12:0ACP) + Nicotinamide adenine dinucleotide phosphate | cytosol | 1.3.1.10 | 585506.3.peg.412 | -
3-oxoacyl-[acyl-carrier-protein] synthase (n-C14:0) | Dodecanoyl-ACP (n-C12:0ACP) + proton + Malonyl-[acyl-carrier protein] → 3-Oxotetradecanoyl-[acyl-carrier protein] + acyl carrier protein + Carbon dioxide | cytosol | 2.3.1.41 | (585506.3.peg.1638 and 585506.3.peg.352) or (585506.3.peg.352 and 585506.3.peg.357) | -
3-oxoacyl-[acyl-carrier-protein] reductase (n-C14:0) | 3-Oxotetradecanoyl-[acyl-carrier protein] + proton + Nicotinamide adenine dinucleotide phosphate - reduced ⇌ (R)-3-Hydroxytetradecanoyl-[acyl-carrier protein] + Nicotinamide adenine dinucleotide phosphate | cytosol | 1.1.1.100 | 585506.3.peg.1692 or 585506.3.peg.353 or 585506.3.peg.449 | -
3-hydroxyacyl-[acyl-carrier-protein] dehydratase (n-C14:0) | (R)-3-Hydroxytetradecanoyl-[acyl-carrier protein] → Water + trans-Tetradec-2-enoyl-[acyl-carrier protein] | cytosol | 4.2.1.59 | 585506.3.peg.350 or 585506.3.peg.359 | -
enoyl-[acyl-carrier-protein] reductase (NADPH) (n-C14:0) | proton + Nicotinamide adenine dinucleotide phosphate - reduced + trans-Tetradec-2-enoyl-[acyl-carrier protein] → Myristoyl-ACP (n-C14:0ACP) + Nicotinamide adenine dinucleotide phosphate | cytosol | 1.3.1.10 | 585506.3.peg.412 | -
3-oxoacyl-[acyl-carrier-protein] synthase (n-C16:0) | proton + Malonyl-[acyl-carrier protein] + Myristoyl-ACP (n-C14:0ACP) → 3-Oxohexadecanoyl-[acyl-carrier protein] + acyl carrier protein + Carbon dioxide | cytosol | 2.3.1.41 | (585506.3.peg.1638 and 585506.3.peg.352) or (585506.3.peg.352 and 585506.3.peg.357) | -
3-oxoacyl-[acyl-carrier-protein] reductase (n-C16:0) | 3-Oxohexadecanoyl-[acyl-carrier protein] + proton + Nicotinamide adenine dinucleotide phosphate - reduced ⇌ R-3-hydroxypalmitoyl-[acyl-carrier protein] + Nicotinamide adenine dinucleotide phosphate | cytosol | 1.1.1.100 | 585506.3.peg.1692 or 585506.3.peg.353 or 585506.3.peg.449 | -
3-hydroxyacyl-[acyl-carrier-protein] dehydratase (n-C16:0) | R-3-hydroxypalmitoyl-[acyl-carrier protein] → Water + trans-Hexadec-2-enoyl-[acyl-carrier protein] | cytosol | 4.2.1.59 | 585506.3.peg.350 or 585506.3.peg.359 | -
enoyl-[acyl-carrier-protein] reductase (NADPH) (n-C16:0) | proton + Nicotinamide adenine dinucleotide phosphate - reduced + trans-Hexadec-2-enoyl-[acyl-carrier protein] → Nicotinamide adenine dinucleotide phosphate + Palmitoyl-ACP (n-C16:0ACP) | cytosol | 1.3.1.10 | 585506.3.peg.412 | -
3-oxoacyl-[acyl-carrier-protein] synthase (n-C18:0) | proton + Malonyl-[acyl-carrier protein] + Palmitoyl-ACP (n-C16:0ACP) → 3-Oxooctadecanoyl-[acyl-carrier protein] + acyl carrier protein + Carbon dioxide | cytosol | 2.3.1.41 | (585506.3.peg.1638 and 585506.3.peg.352) or (585506.3.peg.352 and 585506.3.peg.357) | -
3-oxoacyl-[acyl-carrier-protein] reductase (n-C18:0) | 3-Oxooctadecanoyl-[acyl-carrier protein] + proton + Nicotinamide adenine dinucleotide phosphate - reduced ⇌ (R)-3-Hydroxyoctadecanoyl-[acyl-carrier protein] + Nicotinamide adenine dinucleotide phosphate | cytosol | 1.1.1.100 | 585506.3.peg.1692 or 585506.3.peg.353 or 585506.3.peg.449 | -
3-hydroxyacyl-[acyl-carrier-protein] dehydratase (n-C18:0) | (R)-3-Hydroxyoctadecanoyl-[acyl-carrier protein] → Water + trans-octadec-2-enoyl-[acyl-carrier protein] | cytosol | 4.2.1.59 | 585506.3.peg.350 or 585506.3.peg.359 | -
enoyl-[acyl-carrier-protein] reductase (NADPH) (n-C18:0) | proton + Nicotinamide adenine dinucleotide phosphate - reduced + trans-octadec-2-enoyl-[acyl-carrier protein] → Nicotinamide adenine dinucleotide phosphate + Octadecanoyl-ACP (n-C18:0ACP) | cytosol | 1.3.1.10 | 585506.3.peg.412 | -

Subsystem: Fatty acid synthesis